Organism: Eragrostis curvula
Source: MapMan bin assignment (PLAZA 5.0)

Genes assigned to this bin (13):
EJB05_17861, EJB05_42432, EJB05_15316, EJB05_00485, EJB05_15253, EJB05_52267, EJB05_05536, EJB05_49655, EJB05_55073, EJB05_00488, EJB05_24329, EJB05_16897, EJB05_36867

MapMan bin: RNA biosynthesis > transcriptional regulation > transcription factor (TCX/CPP)
Identifier: 15.5.9
Parent bin: RNA biosynthesis > transcriptional regulation
